Ubiquinone biosynthesis in Tinamus guttatus

Class: Cofactor biosynthesis. Proteins placed by automatic annotation (unreviewed entries).

Member: 4-hydroxybenzoate polyprenyltransferase (EC 2.5.1.39). Genes: N309_08851 (A0A099ZUC4)
  all-trans-decaprenyl diphosphate + 4-hydroxybenzoate = 4-hydroxy-3-(all-trans-decaprenyl)benzoate + diphosphate [RHEA:44564]
  menadiol + (2E,6E,10E)-geranylgeranyl diphosphate = menaquinol-4 + diphosphate [RHEA:74083]
Other members. Genes: N309_09167 (A0A099ZF03), N309_15237 (A0A099ZH13)
